L-isoleucine biosynthesis in Acinetobacter baumannii AB0057

Class: Amino-acid biosynthesis. Proteins placed by automatic annotation (unreviewed entries).

Sub-pathway: 2-oxobutanoate from L-threonine
Step 1 of 1: threonine ammonia-lyase (EC 4.3.1.19). Genes: ilvA (AB57_2252, A0A7U3Y7D2)
  L-threonine = 2-oxobutanoate + NH4(+) [RHEA:22108]

Sub-pathway: L-isoleucine from 2-oxobutanoate
Step 1 of 4: acetolactate synthase (EC 2.2.1.6). Genes: AB57_0624 (A0A7U3Y4N4), AB57_0625 (A0A7U3Y4N8)
  2 pyruvate + H(+) = (2S)-2-acetolactate + CO2 [RHEA:25249]
Step 4 of 4: branched-chain-amino-acid transaminase (EC 2.6.1.42). Genes: ilvE (AB57_3409, A0A7U3Y812)
  L-valine + 2-oxoglutarate = 3-methyl-2-oxobutanoate + L-glutamate [RHEA:24813]
  L-isoleucine + 2-oxoglutarate = (S)-3-methyl-2-oxopentanoate + L-glutamate [RHEA:24801]
  L-leucine + 2-oxoglutarate = 4-methyl-2-oxopentanoate + L-glutamate [RHEA:18321]
